L-valine biosynthesis in Rickettsia argasii T170-B

Class: Amino-acid biosynthesis. Proteins placed by automatic annotation (unreviewed entries).

Sub-pathway: L-valine from pyruvate
Step 4 of 4: branched-chain-amino-acid transaminase (EC 2.6.1.42). Genes: ilvE (RAT170B_1246, A0A0F3RE90)
  L-valine + 2-oxoglutarate = 3-methyl-2-oxobutanoate + L-glutamate [RHEA:24813]
  L-leucine + 2-oxoglutarate = 4-methyl-2-oxopentanoate + L-glutamate [RHEA:18321]
  L-isoleucine + 2-oxoglutarate = (S)-3-methyl-2-oxopentanoate + L-glutamate [RHEA:24801]
